Organism: Prasinoderma coloniale
Source: MapMan bin assignment (PLAZA 5.0)

Genes assigned to this bin (1):
- PRCOL_00006356

MapMan bin: Protein homeostasis > ubiquitin-proteasome system > ubiquitin-fold protein conjugation > Cullin-based ubiquitylation complexes > CUL4-DDB1 E3 ubiquitin ligase complexes > substrate adaptor activities > substrate adaptor (OZS3)
Identifier: 19.2.2.8.3.4.1
Parent bin: Protein homeostasis > ubiquitin-proteasome system > ubiquitin-fold protein conjugation > Cullin-based ubiquitylation complexes > CUL4-DDB1 E3 ubiquitin ligase complexes > substrate adaptor activities
